IMP biosynthesis via salvage pathway in Roseicyclus elongatus DSM 19469

Class: Purine metabolism. Proteins placed by automatic annotation (unreviewed entries).

Sub-pathway: IMP from hypoxanthine
Step 1 of 1: hypoxanthine phosphoribosyltransferase (EC 2.4.2.8). Genes: roselon_02883 (W8S4N3)
  GMP + diphosphate = guanine + 5-phospho-alpha-D-ribose 1-diphosphate [RHEA:25424]
  IMP + diphosphate = hypoxanthine + 5-phospho-alpha-D-ribose 1-diphosphate [RHEA:17973]
